1-deoxy-D-xylulose 5-phosphate biosynthesis in Thalassospira xianhensis MCCC 1A02616

Class: Metabolic intermediate biosynthesis. Proteins placed by automatic annotation (unreviewed entries).

Sub-pathway: 1-deoxy-D-xylulose 5-phosphate from D-glyceraldehyde 3-phosphate and pyruvate
Step 1 of 1: 1-deoxy-D-xylulose-5-phosphate synthase (EC 2.2.1.7). Genes: dxs (TH5_15620, A0A367UA03)
  D-glyceraldehyde 3-phosphate + pyruvate + H(+) = 1-deoxy-D-xylulose 5-phosphate + CO2 [RHEA:12605]
